# Araha.33049s0002 targets

Organism: Arabidopsis halleri
Source: PlantRegMap
Method: promoter scan with the factor's binding motif, no further support

Genes with the motif in their promoter (673):
Araha.0018s0026, Araha.0059s0001, Araha.0091s0019, Araha.0111s0004, Araha.0253s0001, Araha.0297s0008, Araha.0306s0004, Araha.0354s0001, Araha.0368s0012, Araha.0387s0003, Araha.0393s0004, Araha.0395s0005, Araha.0407s0002, Araha.0407s0005, Araha.0420s0002, Araha.0439s0005, Araha.0513s0002, Araha.0518s0003, Araha.0525s0009, Araha.0525s0011, Araha.0550s0053, Araha.0625s0003, Araha.0625s0004, Araha.0632s0013, Araha.0632s0014,
Araha.0656s0002, Araha.0656s0018, Araha.0656s0019, Araha.0661s0013, Araha.0709s0001, Araha.0764s0001, Araha.0783s0007, Araha.0843s0001, Araha.0879s0001, Araha.0889s0001, Araha.0889s0002, Araha.0889s0005, Araha.0898s0007, Araha.0971s0009, Araha.10007s0012, Araha.10037s0003, Araha.1006s0001, Araha.10139s0011, Araha.10219s0006, Araha.10220s0005, Araha.10230s0003, Araha.10230s0012, Araha.10304s0001, Araha.10429s0001, Araha.10590s0001,
Araha.1061s0008, Araha.1062s0008, Araha.10643s0016, Araha.10656s0011, Araha.10656s0012, Araha.10789s0012, Araha.10795s0001, Araha.10817s0006, Araha.10835s0007, Araha.10862s0009, Araha.10914s0001, Araha.10968s0006, Araha.10976s0001, Araha.11074s0002, Araha.11242s0004, Araha.11242s0005, Araha.11325s0003, Araha.11355s0007, Araha.1135s0001, Araha.1138s0018, Araha.11551s0021, Araha.11582s0001, Araha.1159s0013, Araha.11601s0005, Araha.11660s0008,
Araha.11664s0011, Araha.11664s0012, Araha.11737s0004, Araha.11756s0016, Araha.11756s0028, Araha.11756s0052, Araha.11756s0176, Araha.11756s0233, Araha.11756s0249, Araha.11756s0265, Araha.11756s0372, Araha.11756s0422, Araha.1192s0002, Araha.12043s0001, Araha.12057s0003, Araha.12146s0010, Araha.12255s0002, Araha.12369s0007, Araha.12381s0005, Araha.12408s0005, Araha.1240s0003, Araha.12450s0003, Araha.12450s0004, Araha.12521s0003, Araha.1254s0002,
Araha.1254s0003, Araha.12619s0006, Araha.1261s0005, Araha.12632s0007, Araha.12632s0008, Araha.12732s0009, Araha.12732s0011, Araha.12732s0015, Araha.12732s0028, Araha.12795s0008, Araha.12795s0009, Araha.12795s0010, Araha.12798s0006, Araha.12798s0017, Araha.12896s0003, Araha.12964s0005, Araha.13048s0013, Araha.13094s0001, Araha.13097s0001, Araha.13143s0003, Araha.13184s0001, Araha.1325s0003, Araha.1325s0009, Araha.1329s0013, Araha.13513s0003,
Araha.13525s0012, Araha.1353s0008, Araha.13567s0004, Araha.13651s0008, Araha.13672s0006, Araha.13692s0001, Araha.13696s0005, Araha.13696s0007, Araha.13706s0003, Araha.1373s0012, Araha.13825s0007, Araha.13825s0008, Araha.13863s0002, Araha.13924s0004, Araha.13956s0001, Araha.14007s0016, Araha.14007s0017, Araha.1403s0011, Araha.1403s0012, Araha.14055s0004, Araha.1412s0007, Araha.14169s0008, Araha.14171s0001, Araha.14186s0002, Araha.1426s0002,
Araha.14349s0003, Araha.1448s0007, Araha.1448s0010, Araha.14540s0001, Araha.14540s0009, Araha.14593s0002, Araha.1474s0010, Araha.14840s0003, Araha.14910s0003, Araha.14940s0002, Araha.15314s0002, Araha.15447s0013, Araha.1545s0006, Araha.15521s0012, Araha.1554s0001, Araha.15678s0001, Araha.15705s0010, Araha.15719s0007, Araha.1578s0019, Araha.15831s0001, Araha.1584s0002, Araha.15883s0001, Araha.15929s0005, Araha.15990s0004, Araha.16110s0010,
Araha.16118s0002, Araha.16118s0004, Araha.1612s0018, Araha.16261s0008, Araha.16313s0006, Araha.16335s0002, Araha.16400s0007, Araha.1644s0003, Araha.16488s0010, Araha.16492s0002, Araha.16503s0002, Araha.16647s0002, Araha.16798s0004, Araha.16804s0009, Araha.16970s0001, Araha.17083s0005, Araha.17115s0001, Araha.17269s0001, Araha.17298s0003, Araha.17376s0002, Araha.1742s0002, Araha.17548s0002, Araha.17548s0003, Araha.17586s0001, Araha.17613s0007,
Araha.17613s0008, Araha.17616s0011, Araha.17616s0013, Araha.17634s0003, Araha.17647s0002, Araha.17647s0004, Araha.17654s0001, Araha.17708s0002, Araha.17727s0002, Araha.17749s0001, Araha.17796s0001, Araha.17851s0003, Araha.17851s0004, Araha.17897s0001, Araha.1790s0002, Araha.18004s0004, Araha.18191s0001, Araha.1819s0002, Araha.18268s0003, Araha.18276s0001, Araha.1827s0002, Araha.18293s0003, Araha.18319s0006, Araha.18327s0003, Araha.18327s0004,
Araha.1835s0014, Araha.1845s0002, Araha.18479s0018, Araha.18528s0004, Araha.18545s0008, Araha.1865s0008, Araha.18696s0011, Araha.1871s0009, Araha.18741s0002, Araha.18775s0001, Araha.19012s0001, Araha.19039s0002, Araha.1909s0001, Araha.19152s0003, Araha.19157s0009, Araha.19157s0013, Araha.1918s0009, Araha.1918s0010, Araha.19218s0005, Araha.19287s0004, Araha.19321s0006, Araha.19449s0007, Araha.19449s0017, Araha.19457s0002, Araha.19476s0002,
Araha.1947s0009, Araha.19508s0001, Araha.1964s0003, Araha.1975s0001, Araha.19845s0012, Araha.19845s0015, Araha.19868s0003, Araha.19890s0001, Araha.19896s0001, Araha.19926s0010, Araha.19964s0003, Araha.19984s0002, Araha.20257s0003, Araha.2031s0005, Araha.20322s0001, Araha.20468s0005, Araha.2056s0009, Araha.20765s0007, Araha.20800s0005, Araha.20861s0001, Araha.2099s0011, Araha.21010s0001, Araha.21110s0002, Araha.21181s0002, Araha.21181s0003,
Araha.21183s0001, Araha.2120s0003, Araha.2124s0005, Araha.21283s0003, Araha.2131s0001, Araha.21335s0004, Araha.21372s0006, Araha.2138s0008, Araha.21767s0001, Araha.2177s0015, Araha.21824s0001, Araha.2211s0001, Araha.2214s0009, Araha.2214s0010, Araha.2214s0015, Araha.2219s0001, Araha.22287s0009, Araha.22287s0011, Araha.2234s0005, Araha.22514s0001, Araha.22521s0001, Araha.22585s0002, Araha.22592s0003, Araha.22795s0004, Araha.2295s0003,
Araha.2296s0015, Araha.2296s0023, Araha.2296s0028, Araha.23046s0001, Araha.23046s0004, Araha.2306s0007, Araha.23127s0001, Araha.23129s0001, Araha.2321s0010, Araha.23250s0007, Araha.23328s0004, Araha.23390s0001, Araha.23444s0013, Araha.23508s0002, Araha.23533s0001, Araha.2361s0008, Araha.23687s0001, Araha.23785s0002, Araha.2389s0014, Araha.2389s0016, Araha.2389s0018, Araha.2389s0023, Araha.2389s0024, Araha.24095s0001, Araha.24158s0002,
Araha.24158s0003, Araha.2415s0003, Araha.2415s0004, Araha.24206s0002, Araha.24237s0005, Araha.2449s0006, Araha.24859s0002, Araha.24859s0003, Araha.2516s0003, Araha.25182s0004, Araha.25307s0001, Araha.2541s0007, Araha.25486s0006, Araha.25488s0003, Araha.2561s0001, Araha.25676s0005, Araha.2588s0001, Araha.26132s0002, Araha.26185s0003, Araha.26186s0008, Araha.26207s0003, Araha.26365s0007, Araha.26411s0001, Araha.26422s0001, Araha.26563s0004,
Araha.26563s0005, Araha.2660s0009, Araha.26667s0001, Araha.2668s0002, Araha.26987s0001, Araha.27097s0002, Araha.2716s0007, Araha.2722s0006, Araha.27367s0001, Araha.27509s0002, Araha.2752s0001, Araha.2759s0008, Araha.2773s0003, Araha.27768s0002, Araha.27810s0002, Araha.27810s0003, Araha.2782s0004, Araha.27935s0001, Araha.27944s0001, Araha.28070s0004, Araha.28134s0005, Araha.28176s0001, Araha.28276s0006, Araha.2878s0013, Araha.28926s0002,
Araha.28926s0004, Araha.29023s0003, Araha.2912s0004, Araha.29199s0001, Araha.2923s0009, Araha.2933s0001, Araha.2935s0004, Araha.29384s0002, Araha.29402s0004, Araha.29413s0005, Araha.29546s0007, Araha.29920s0001, Araha.3012s0003, Araha.30177s0007, Araha.3034s0002, Araha.3034s0012, Araha.3034s0036, Araha.3055s0002, Araha.30709s0002, Araha.30768s0002, Araha.3091s0001, Araha.3093s0011, Araha.3093s0012, Araha.3105s0019, Araha.3105s0030,
Araha.3105s0031, Araha.31136s0001, Araha.3133s0001, Araha.3147s0003, Araha.3147s0011, Araha.31534s0002, Araha.31737s0012, Araha.31801s0002, Araha.3199s0024, Araha.3212s0005, Araha.32416s0001, Araha.32804s0003, Araha.33007s0001, Araha.33216s0003, Araha.33520s0003, Araha.3353s0007, Araha.3353s0009, Araha.33597s0001, Araha.33615s0006, Araha.3362s0023, Araha.3364s0003, Araha.3365s0011, Araha.3365s0016, Araha.3390s0003, Araha.3390s0004,
Araha.33985s0002, Araha.33991s0002, Araha.3403s0007, Araha.3403s0008, Araha.3403s0009, Araha.3403s0025, Araha.3403s0044, Araha.34065s0001, Araha.3417s0004, Araha.34230s0006, Araha.3449s0002, Araha.3451s0004, Araha.3455s0003, Araha.34731s0002, Araha.35000s0002, Araha.35002s0001, Araha.35014s0001, Araha.3539s0006, Araha.35400s0003, Araha.3578s0003, Araha.3578s0004, Araha.3595s0007, Araha.3597s0004, Araha.36951s0001, Araha.37234s0004,
Araha.37234s0005, Araha.37337s0003, Araha.37613s0002, Araha.37613s0003, Araha.3774s0003, Araha.3780s0002, Araha.3789s0002, Araha.38036s0001, Araha.3809s0004, Araha.38372s0007, Araha.3837s0002, Araha.3837s0008, Araha.38479s0004, Araha.38479s0010, Araha.38658s0004, Araha.3868s0012, Araha.38915s0003, Araha.39079s0001, Araha.39199s0005, Araha.39200s0004, Araha.39200s0005, Araha.39200s0006, Araha.3974s0003, Araha.4014s0004, Araha.40156s0001,
Araha.4020s0003, Araha.40216s0005, Araha.4027s0016, Araha.41344s0001, Araha.4174s0005, Araha.4196s0003, Araha.4197s0004, Araha.42039s0001, Araha.42552s0002, Araha.4280s0007, Araha.4285s0007, Araha.4300s0009, Araha.43567s0003, Araha.4359s0001, Araha.43815s0001, Araha.4414s0013, Araha.4416s0001, Araha.4425s0010, Araha.4425s0023, Araha.4429s0001, Araha.4446s0001, Araha.45014s0001, Araha.4531s0028, Araha.4532s0005, Araha.4536s0001,
Araha.4538s0009, Araha.4538s0016, Araha.4575s0004, Araha.4629s0007, Araha.4647s0011, Araha.46820s0001, Araha.4685s0004, Araha.4729s0004, Araha.4744s0009, Araha.4765s0001, Araha.4765s0017, Araha.47938s0002, Araha.4837s0007, Araha.4865s0001, Araha.4885s0009, Araha.4940s0011, Araha.4940s0014, Araha.4956s0004, Araha.4965s0010, Araha.4968s0007, Araha.49879s0017, Araha.5020s0003, Araha.5039s0002, Araha.5052s0002, Araha.5052s0016,
Araha.5052s0039, Araha.50853s0001, Araha.5131s0005, Araha.51911s0001, Araha.52718s0002, Araha.5353s0004, Araha.5354s0003, Araha.53811s0001, Araha.54296s0001, Araha.5436s0002, Araha.54920s0001, Araha.5498s0021, Araha.5506s0002, Araha.5506s0003, Araha.5534s0013, Araha.5540s0009, Araha.55828s0001, Araha.56811s0001, Araha.57029s0003, Araha.57287s0002, Araha.5748s0005, Araha.5796s0001, Araha.5821s0002, Araha.5839s0002, Araha.5857s0001,
Araha.5882s0001, Araha.58860s0001, Araha.5904s0005, Araha.59149s0001, Araha.59191s0002, Araha.5929s0002, Araha.5942s0007, Araha.59727s0001, Araha.59973s0004, Araha.6032s0004, Araha.60507s0004, Araha.60507s0005, Araha.6074s0005, Araha.6098s0002, Araha.61158s0002, Araha.61250s0002, Araha.61611s0001, Araha.61646s0001, Araha.6174s0024, Araha.6174s0030, Araha.62136s0001, Araha.6226s0004, Araha.6282s0002, Araha.6332s0006, Araha.6343s0006,
Araha.6366s0010, Araha.6396s0007, Araha.6418s0006, Araha.6424s0016, Araha.64326s0001, Araha.65170s0005, Araha.6604s0011, Araha.6605s0005, Araha.66082s0001, Araha.6616s0005, Araha.6629s0002, Araha.67016s0001, Araha.6729s0007, Araha.67509s0001, Araha.6790s0001, Araha.6872s0003, Araha.6929s0006, Araha.6970s0008, Araha.6997s0006, Araha.6997s0007, Araha.7024s0006, Araha.7025s0004, Araha.7025s0006, Araha.7068s0002, Araha.7100s0001,
Araha.7109s0014, Araha.7110s0002, Araha.71447s0001, Araha.7166s0001, Araha.7188s0006, Araha.7254s0013, Araha.7299s0002, Araha.7299s0003, Araha.7402s0004, Araha.7406s0019, Araha.7406s0022, Araha.7445s0001, Araha.7451s0004, Araha.7513s0003, Araha.7517s0016, Araha.7551s0010, Araha.7562s0013, Araha.7575s0009, Araha.7627s0001, Araha.7640s0005, Araha.7640s0006, Araha.7767s0012, Araha.7784s0004, Araha.7928s0004, Araha.7942s0006,
Araha.7955s0005, Araha.7955s0015, Araha.7995s0002, Araha.8038s0002, Araha.8063s0001, Araha.8092s0018, Araha.8162s0004, Araha.8200s0006, Araha.8207s0001, Araha.8269s0002, Araha.8306s0004, Araha.8312s0004, Araha.8356s0005, Araha.8378s0008, Araha.8413s0005, Araha.8490s0018, Araha.8674s0005, Araha.8678s0004, Araha.8689s0010, Araha.8689s0011, Araha.8703s0001, Araha.8729s0001, Araha.8755s0011, Araha.8760s0001, Araha.8819s0021,
Araha.8952s0003, Araha.8974s0012, Araha.9097s0001, Araha.9110s0002, Araha.9118s0008, Araha.9284s0001, Araha.9293s0011, Araha.9424s0002, Araha.9424s0003, Araha.9455s0003, Araha.9513s0001, Araha.9536s0004, Araha.9628s0003, Araha.9637s0004, Araha.9672s0002, Araha.9678s0001, Araha.9743s0004, Araha.9772s0001, Araha.9809s0001, Araha.9877s0003, Araha.9878s0004, Araha.9941s0001, Araha.9941s0007
